TRNA-queuosine biosynthesis in Flavobacterium swingsii

Class: tRNA modification. Proteins placed by automatic annotation (unreviewed entries).

Member: tRNA-guanosine(34) preQ1 transglycosylase (EC 2.4.2.29). Genes: tgt (SAMN05660845_0269, A0A1I0VAJ3)
  7-aminomethyl-7-carbaguanine + guanosine(34) in tRNA = 7-aminomethyl-7-carbaguanosine(34) in tRNA + guanine [RHEA:24104]
Member: S-adenosylmethionine:tRNA ribosyltransferase-isomerase (EC 2.4.99.17). Genes: queA (SAMN05660845_1485, A0A1I0XTD7)
  7-aminomethyl-7-carbaguanosine(34) in tRNA + S-adenosyl-L-methionine = epoxyqueuosine(34) in tRNA + adenine + L-methionine + 2 H(+) [RHEA:32155]
Member: epoxyqueuosine reductase (EC 1.17.99.6). Genes: queG (SAMN05660845_0557, A0A1I0VRU9)
  epoxyqueuosine(34) in tRNA + AH2 = queuosine(34) in tRNA + A + H2O [RHEA:32159]
